# Lipid metabolism > lipid droplet-associated activities > dehydrogenase (STEROLEOSIN/SLO/HSD)

Organism: Tripterygium wilfordii
Source: MapMan bin assignment (PLAZA 5.0)

Genes assigned to this bin (7):
TWI23G0796, TWI39G0640, TWI39G1229, TWI12G1084, TWI75G1039, TWI39G0134, TWI23G1260

Identifier: 5.9.4
Parent bin: Lipid metabolism > lipid droplet-associated activities
